Organism: Oryza sativa ssp. japonica
Source: MapMan bin assignment (PLAZA 5.0)

Genes assigned to this bin (1):
- LOC4332311 (leucoanthocyanidin reductase)

MapMan bin: Secondary metabolism > phenolics > flavonoid biosynthesis > anthocyanidins > leucoanthocyanidin reductase
Identifier: 9.2.2.10.4
Parent bin: Secondary metabolism > phenolics > flavonoid biosynthesis > anthocyanidins
